A KEGG organism pathway
Organism: Aneurinibacillus thermoaerophilus (Prokaryotes > Bacteria > Bacilli > Aneurinibacillus)
Projected from a reference pathway through KEGG orthologs, so not all of it need apply to this organism.

Reaction sequence 1 (genes listed for only part of it)
1) Pyruvate => (R)-2-Methylmalate. Reaction R07399. No gene is listed for this step.
2) (R)-2-Methylmalate <=> 2-Methylmaleate. (R)-2-Methylmalate <=> 2-Methylmaleate + H2O (R03896, EC 4.2.1.35). Catalysed by 3-isopropylmalate/(R)-2-methylmalate dehydratase large subunit: leuC (K3F53_08325); 3-isopropylmalate/(R)-2-methylmalate dehydratase small subunit: leuD (K3F53_08320).
3) 2-Methylmaleate <=> D-erythro-3-Methylmalate. 2-Methylmaleate + H2O <=> D-erythro-3-Methylmalate (R03898, EC 4.2.1.35). Catalysed by 3-isopropylmalate/(R)-2-methylmalate dehydratase large subunit: leuC; 3-isopropylmalate/(R)-2-methylmalate dehydratase small subunit: leuD.
4) D-erythro-3-Methylmalate <=> 2-Oxobutanoate. 2-Oxobutanoate + CO2 + NADH + H+ <=> D-erythro-3-Methylmalate + NAD+ (R00994, EC 1.1.1.85). Catalysed by 3-isopropylmalate dehydrogenase: leuB (K3F53_15355).

Further reactions
Pyruvate => (S)-2-Acetolactate. (S)-2-Acetolactate + CO2 <=> 2 Pyruvate (R00226, EC 2.2.1.6). Catalysed by acetolactate synthase I/II/III large subunit: K3F53_14270, ilvB (K3F53_15375); acetolactate synthase I/III small subunit: ilvN (K3F53_15370).
Itaconate <=> Itaconyl-CoA. ATP + Itaconate + CoA <=> ADP + Orthophosphate + Itaconyl-CoA (R02404, EC 6.2.1.5). Catalysed by succinyl-CoA synthetase alpha subunit: sucD (K3F53_11680); succinyl-CoA synthetase beta subunit: sucC (K3F53_11685).

This pathway is C5-Branched dibasic acid metabolism - Aneurinibacillus thermoaerophilus.
KEGG pathway athe00660
Class: Metabolism > Carbohydrate metabolism
